Central Metabolism in Mycobacterium lacus DSM 44577
Subsystem of EMBL GEMs Mycobacterium lacus DSM 44577, a genome-scale metabolic model of Mycobacterium lacus DSM 44577. It holds 3 reactions and 5 genes.
The model file names no subsystems; reactions are grouped by the subsystem or pathway that their identifiers have in BiGG, VMH, KEGG or MetaCyc, so a group may be only a fragment of its pathway.

- Butanoyl-CoA <=> Isobutyryl-CoA in the cytosol. Isobutyryl-CoA mutase (EC 5.4.99.13), encoded by WP_085159318.1 and WP_085159320.1.
- Acetoacetate + Succinyl-CoA => Acetoacetyl-CoA + Succinate in the cytosol. 3-oxoacid CoA-transferase (Succinyl-CoA: acetoacetate) (EC 2.8.3.5), encoded by WP_085156655.1 and WP_085156659.1.
- ATP + Phosphate + Pyruvate => AMP + H+ + Phosphoenolpyruvate + Diphosphate in the cytosol. Pyruvate,phosphate dikinase. (EC 2.7.9.1), encoded by WP_085160472.1.